N(7)-methylguanine-tRNA biosynthesis in Chryseobacterium oncorhynchi

Class: tRNA modification. Proteins placed by automatic annotation (unreviewed entries).

Member: tRNA (guanine(46)-N(7))-methyltransferase (EC 2.1.1.33). Genes: trmB (C1638_015565, A0A316WQN8)
  guanosine(46) in tRNA + S-adenosyl-L-methionine = N(7)-methylguanosine(46) in tRNA + S-adenosyl-L-homocysteine [RHEA:42708]
